Selenocysteinyl-tRNA(Sec) biosynthesis in Flavisphingopyxis soli

Class: Aminoacyl-tRNA biosynthesis. Proteins placed by automatic annotation (unreviewed entries).

Sub-pathway: L-seryl-tRNA(Sec) from L-serine and tRNA(Sec)
Step 1 of 1: serine--tRNA ligase (EC 6.1.1.11). Genes: serS (FSZ31_11165, A0A5C6U742)
  tRNA(Ser) + L-serine + ATP = L-seryl-tRNA(Ser) + AMP + diphosphate + H(+) [RHEA:12292]
  tRNA(Sec) + L-serine + ATP = L-seryl-tRNA(Sec) + AMP + diphosphate + H(+) [RHEA:42580]
